Carbamoyl phosphate degradation in Paenibacillus uliginis N3/975

Class: Metabolic intermediate metabolism. Proteins placed by automatic annotation (unreviewed entries).

Sub-pathway: CO(2) and NH(3) from carbamoyl phosphate
Step 1 of 1: carbamate kinase (EC 2.7.2.2). Genes: SAMN05661091_2448 (A0A1X7HDW0)
  hydrogencarbonate + NH4(+) + ATP = carbamoyl phosphate + ADP + H2O + H(+) [RHEA:10152]
